One subsystem of AGORA2 Corynebacterium tuberculostearicum SK141, a genome-scale metabolic model of Corynebacterium tuberculostearicum SK141, version 2.01: 10 reactions and 15 genes.

- 2-Hydroxybutyrate + NAD+ ⇌ 2-Oxobutanoate + H+ + NADH in the cytosol. 2-Hydroxybutyrate:NAD+ Oxidoreductase (EC 1.1.1.27), encoded by g.2253.peg.1124.
- 2-Oxobutanoate + CoA → Formate + Propanoyl-CoA in the cytosol. 2-Oxobutanoate formate lyase (EC 2.3.1.54), encoded by g.2253.peg.1283 or g.2253.peg.1822.
- phosphate + Propanoyl-CoA → CoA + Propanoyl phosphate in the cytosol. Phosphate acetyltransferase (EC 2.3.1.8), encoded by g.2253.peg.1496.
- ADP + Propanoyl phosphate ⇌ ATP + Propionate in the cytosol. Propionate kinase (EC 2.7.2.1), encoded by g.2253.peg.1326.
- (S)-methylmalonyl-CoA(5-) + Pyruvate ⇌ Oxaloacetate + Propanoyl-CoA in the cytosol. S 2 Methyl 3 oxopropanoyl CoA pyruvate carboxyltransferase, encoded by g.2253.peg.750.
- Malonyl-CoA + Pyruvate ⇌ Acetyl-CoA + Oxaloacetate in the cytosol. Malonyl CoA pyruvate carboxytransferase, encoded by g.2253.peg.750.
- Acetoacetate + ATP + CoA → Acetoacetyl-CoA + AMP + Diphosphate in the cytosol. Acetoacetyl Coenzyme A:Acetate Coa-Transferase (EC 6.2.1.16), encoded by unknown gene and (g.2253.peg.1072 or g.2253.peg.1031 or g.2253.peg.1266 or g.2253.peg.1780 or g.2253.peg.1061 or g.2253.peg.1664).
- (Z)-but-2-ene-1,2,3-tricarboxylate + H2O ⇌ (2S,3R)-3-hydroxybutane-1,2,3-tricarboxylate in the cytosol. 2-Methylisocitrate Dehydratase (EC 4.2.1.99), encoded by g.2253.peg.612.
- H2O + (S)-methylmalonyl-CoA(5-) ⇌ Methylmalonate + CoA + H+ in the cytosol. (S)-Methylmalonyl-CoA hydrolase, encoded by g.2253.peg.1878.
- CoA + 3-oxopropanoate + NADP+ ⇌ H+ + Malonyl-CoA + NADPH in the cytosol. 3-Oxopropanoate:NADP+ oxidoreductase (decarboxylating, CoA-acetylating), encoded by g.2253.peg.1794.

Subsystem: Propanoate metabolism